Pathway: Glutathione metabolism - Gemmatimonas aurantiaca
KEGG pathway gau00480
Organism: Gemmatimonas aurantiaca (Prokaryotes > Bacteria > Gemmatimonadota > Gemmatimonas)
The steps and any description are KEGG's general ones. This genome's genes are matched to them by orthology.
Class: Metabolism > Metabolism of other amino acids

Reactions:
* L-Glutamate => gamma-L-Glutamyl-L-cysteine. ATP + L-Glutamate + L-Cysteine <=> ADP + Orthophosphate + gamma-L-Glutamyl-L-cysteine (R00894, EC 6.3.2.2). Catalysed by glutamate---cysteine ligase / carboxylate-amine ligase: GAU_1362.
* Glutathione => Glutathione disulfide. Hydrogen peroxide + 2 Glutathione <=> Glutathione disulfide + 2 H2O (R00274, EC 1.11.1.9). Catalysed by glutathione peroxidase: GAU_1006.
* Glutathione => Cys-Gly + L-Glutamate. Glutathione + H2O <=> Cys-Gly + L-Glutamate (R00494, EC 3.4.19.13). Catalysed by gamma-glutamyltranspeptidase / glutathione hydrolase: ggt (GAU_0933), ggt (GAU_2335).
* Cys-Gly => Glycine + L-Cysteine. Cys-Gly + H2O <=> L-Cysteine + Glycine (R00899, EC 3.4.11.1). Catalysed by leucyl aminopeptidase: pepA (GAU_1692).
* Glutathione + L-Amino acid => (5-L-Glutamyl)-L-amino acid + Cys-Gly. Glutathione + L-Amino acid <=> Cys-Gly + (5-L-Glutamyl)-L-amino acid (R01262, EC 2.3.2.2). Catalysed by gamma-glutamyltranspeptidase / glutathione hydrolase: ggt.
* R-S-Glutathione => R-S-Cysteinylglycine + L-Glutamate. R-S-Glutathione + H2O <=> R-S-Cysteinylglycine + L-Glutamate (R03916, EC 2.3.2.2). Catalysed by gamma-glutamyltranspeptidase / glutathione hydrolase: ggt.
* R-S-Cysteinylglycine => S-Substituted L-cysteine + Glycine. R-S-Cysteinylglycine + H2O <=> S-Substituted L-cysteine + Glycine (R04951, EC 3.4.11.1). Catalysed by leucyl aminopeptidase: pepA.
* NADP+ => NADPH. Isocitrate + NADP+ <=> 2-Oxoglutarate + CO2 + NADPH + H+ (R00267, EC 1.1.1.42). Catalysed by isocitrate dehydrogenase: idh (GAU_2329).
* Putrescine => Spermidine. S-Adenosylmethioninamine + Putrescine <=> 5'-Methylthioadenosine + Spermidine (R01920, EC 2.5.1.16). Catalysed by spermidine synthase: speE (GAU_3057).
* Cadaverine => Aminopropylcadaverine. S-Adenosylmethioninamine + Cadaverine <=> 5'-Methylthioadenosine + Aminopropylcadaverine (R08359, EC 2.5.1.16). Catalysed by spermidine synthase: speE.
